Organism: Solanum lycopersicum
Source: MapMan bin assignment (PLAZA 5.0)

Glycosylase (1):
- LOC101258844 (formamidopyrimidine-DNA glycosylase)

Apurinic/apyrimidinic (AP) endonuclease activities (3):
Solyc03g111600.4 LOC101246406 LOC101255875

Bifunctional glycosylase-lyase and endonuclease (2):
- LOC101248783 (endonuclease III homolog 1, chloroplastic)
- Solyc09g083003.1

Oxoguanine glycosylase (1):
Solyc11g018510.2

Glycosylase (1):
- LOC101264772 (DNA-3-methyladenine glycosylase)

Bifunctional glycosylase/lyase (2):
- DML2 (DNA demethylase 2)
- Solyc09g009080.4

Ligase (1):
LOC101262281

Phosphatase (1):
LOC101244972

Protein (1):
LOC101246064

Flap structure-specific endonuclease (1):
- LOC101268807 (flap endonuclease 1)

Uracil glycosylase (1):
LOC101255344

MapMan bin: DNA damage response > base excision repair (BER)
Identifier: 14.5
Parent bin: DNA damage response
Child terms with annotated genes: DNA damage response > base excision repair (BER) > formamidopyrimidine-DNA glycosylase (FPG1) (1); DNA damage response > base excision repair (BER) > apurinic/apyrimidinic (AP) endonuclease activities (3); DNA damage response > base excision repair (BER) > bifunctional glycosylase-lyase and endonuclease (NTH) (2); DNA damage response > base excision repair (BER) > oxoguanine DNA glycosylase (OGG1) (1); DNA damage response > base excision repair (BER) > methyladenine-DNA glycosylase (MAG) (1); DNA damage response > base excision repair (BER) > bifunctional DNA glycosylase/lyase (ROS1) (2); DNA damage response > base excision repair (BER) > DNA ligase (LIG1) (1); DNA damage response > base excision repair (BER) > DNA phosphatase (ZDP) (1); DNA damage response > base excision repair (BER) > DNA repair protein (XRCC1) (1); DNA damage response > base excision repair (BER) > flap structure-specific endonuclease (FEN1) (1); DNA damage response > base excision repair (BER) > uracil repair DNA glycosylase (UNG) (1)
